Organism: Elaeophora elaphi. Proteins placed by automatic annotation (unreviewed entries).

Sub-pathway: isocitrate from oxaloacetate
Step 1 of 2: citrate synthase (unknown stereospecificity) (EC 2.3.3.16); citrate (Si)-synthase (EC 2.3.3.1). Genes: A0A158Q7Y2
  oxaloacetate + acetyl-CoA + H2O = citrate + CoA + H(+) [RHEA:16845]
Step 2 of 2: aconitate hydratase (EC 4.2.1.3). Genes: A0A0R3RX38
  citrate = D-threo-isocitrate [RHEA:10336]

Sub-pathway: succinate from succinyl-CoA (ligase route)
Step 1 of 1: succinate--CoA ligase (ADP-forming) (EC 6.2.1.5); succinate--CoA ligase (GDP-forming) (EC 6.2.1.4). Genes: A0A0R3S0E9, A0A0R3S4X0
  succinate + ATP + CoA = succinyl-CoA + ADP + phosphate [RHEA:17661]
  GTP + succinate + CoA = succinyl-CoA + GDP + phosphate [RHEA:22120]

Sub-pathway: fumarate from succinate (eukaryal route)
Step 1 of 1: succinate dehydrogenase (EC 1.3.5.1). Genes: A0A0R3RRV5, A0A0R3S4H3
  a quinone + succinate = fumarate + a quinol [RHEA:40523]

Not placed at a step:
Other members. Genes: A0A0R3S5E0

Pathway: tricarboxylic acid cycle (carbohydrate metabolism) in Elaeophora elaphi.
